Galactose metabolism in Terriglobus saanensis SP1PR4
Subsystem of EMBL GEMs Terriglobus saanensis SP1PR4, a genome-scale metabolic model of Terriglobus saanensis SP1PR4. It holds 4 reactions and 3 genes.
The model file names no subsystems; reactions are grouped by the subsystem or pathway that their identifiers have in BiGG, VMH, KEGG or MetaCyc, so a group may be only a fragment of its pathway.

1. Galactose 1 phosphate uridylyltransferase (GALT), EC 2.7.7.64
   Alpha-D-Galactose 1-phosphate + H+ + UTP <-> Diphosphate + UDPgalactose  (cytosol)
   Genes: WP_013568015.1

2. Raffinose galactohydrolase (RAFGH), EC 3.2.1.22
   H2O + Raffinose -> D-Galactose + Sucrose  (cytosol)
   Genes: WP_013569232.1

3. Beta-glucuronidase (tryptophanyl) (GLCAASE3)
   H2O + Tryptophanyl-beta-D-glucuronide -> D-Glucuronate + H+ + L-Tryptophan  (cytosol)
   Genes: WP_013569994.1

4. Glucuronosyltransferase (tryptophanyl) (GLCURT)
   L-Tryptophan + UDP-D-glucuronate <-> UDP + Tryptophanyl-beta-D-glucuronide  (cytosol)

Genes: WP_013568015.1, WP_013569994.1, WP_013569232.1